Folate transport and metabolism - Colobus angolensis palliatus (Angola colobus)
KEGG pathway cang04981
Organism: Colobus angolensis palliatus (Angola colobus) (Eukaryotes > Animals > Mammals > Primates)
Derived from the reference map by orthology, which does not show that the pathway is active here.
Class: Organismal Systems > Digestive system

## Genes
DHFR2 (105501605): LOW QUALITY PROTEIN: dihydrofolate reductase, mitochondrial [K00287; EC 1.5.1.3]
DHFR (105506263): dihydrofolate reductase isoform X1 [K00287; EC 1.5.1.3]
105526701: dihydrofolate reductase-like isoform X1 [K00287; EC 1.5.1.3]
MTHFD1 (105517339): LOW QUALITY PROTEIN: C-1-tetrahydrofolate synthase, cytoplasmic [K00288; EC 1.5.1.5, 3.5.4.9, 6.3.4.3]
BHMT (105524090): betaine--homocysteine S-methyltransferase 1 [K00544; EC 2.1.1.5]
BHMT2 (105524184): LOW QUALITY PROTEIN: S-methylmethionine--homocysteine S-methyltransferase BHMT2 [K00547; EC 2.1.1.10]
MTR (105507306): methionine synthase isoform X1 [K00548; EC 2.1.1.13]
TYMS (105523051): thymidylate synthase isoform X1 [K00560; EC 2.1.1.45]
SHMT2 (105500513): serine hydroxymethyltransferase, mitochondrial isoform X1 [K00600; EC 2.1.2.1]
SHMT1 (105525857): serine hydroxymethyltransferase, cytosolic isoform X1 [K00600; EC 2.1.2.1]
FPGS (105504068): folylpolyglutamate synthase, mitochondrial isoform X1 [K01930; EC 6.3.2.17]
105509230: 5-formyltetrahydrofolate cyclo-ligase isoform X1 [K01934; EC 6.3.3.2]
SLCO1B1 (105520951): solute carrier organic anion transporter family member 1B1 [K05043]
105520962: solute carrier organic anion transporter family member 1B3 [K05043]
ABCC2 (105507153): canalicular multispecific organic anion transporter 1 [K05666]
ABCC3 (105524627): canalicular multispecific organic anion transporter 2 [K05667]
ABCC5 (105514452): ATP-binding cassette, subfamily C (CFTR/MRP), member 5 [K05668]
ABCC4 (105505942): multidrug resistance-associated protein 4 [K05673]
ABCG2 (105518727): ATP-binding cassette sub-family G member 2 [K05681]
SLC22A6 (105512244): MFS transporter, OCT family, solute carrier family 22 (organic anion transporter), member 6 [K08203]
SLC22A8 (105512242): solute carrier family 22 member 8 isoform X1 [K08205]
FOLR3 (105522311): folate receptor gamma [K13649]
105522312: folate receptor alpha [K13649]
FOLR2 (105522313): folate receptor beta isoform X1 [K13649]
SLCO2B1 (105511824): solute carrier organic anion transporter family, member 2B [K14352]
FOLH1B (105509294): putative N-acetylated-alpha-linked acidic dipeptidase isoform X1 [K14592; EC 3.4.17.21]
SLC19A1 (105520443): solute carrier family 19 (folate transporter), member 1 [K14609]
SLC46A1 (105510822): MFS transporter, PCFT/HCP family, solute carrier family 46 (folate transporter), member 1 [K14613]
MTHFR (105507372): methylenetetrahydrofolate reductase isoform X1 [K25004; EC 1.5.1.53]
